Organism: Candidozyma pseudohaemuli. Proteins placed by automatic annotation (unreviewed entries).

Member: glutathione gamma-glutamate hydrolase (EC 3.4.19.13); gamma-glutamyltransferase (EC 2.3.2.2). Genes: C7M61_000350 (A0A2P7YXM1)
  glutathione + H2O = L-cysteinylglycine + L-glutamate [RHEA:28807]
  an N-terminal (5-L-glutamyl)-[peptide] + an alpha-amino acid = 5-L-glutamyl amino acid + an N-terminal L-alpha-aminoacyl-[peptide] [RHEA:23904]
  an S-substituted glutathione + H2O = an S-substituted L-cysteinylglycine + L-glutamate [RHEA:59468]

Pathway: glutathione metabolism (sulfur metabolism) in Candidozyma pseudohaemuli.
